A KEGG organism pathway
Organism: Anaplasma marginale Florida (Prokaryotes > Bacteria > Alphaproteobacteria > Anaplasma)
Genes are placed on KEGG's reference pathway by orthology. The organism may not use every step.

[Reaction sequence 1]
(1) Phosphatidate => CDP-diacylglycerol. CTP + Phosphatidate <=> Diphosphate + CDP-diacylglycerol (R01799, EC 2.7.7.41). Catalysed by phosphatidate cytidylyltransferase: cdsA (AMF_097).
(2) CDP-diacylglycerol => Phosphatidylserine. CDP-diacylglycerol + L-Serine <=> CMP + Phosphatidylserine (R01800, EC 2.7.8.8). Catalysed by CDP-diacylglycerol---serine O-phosphatidyltransferase: pssA (AMF_340).
(3) Phosphatidylserine => Phosphatidylethanolamine. Phosphatidylserine <=> Phosphatidylethanolamine + CO2 (R02055, EC 4.1.1.65). Catalysed by phosphatidylserine decarboxylase: psd (AMF_341).

[Further reactions]
- sn-Glycerol 3-phosphate <=> Glycerone phosphate. sn-Glycerol 3-phosphate + NAD+ <=> Glycerone phosphate + NADH + H+ (R00842, EC 1.1.1.94). Catalysed by glycerol-3-phosphate dehydrogenase (NAD(P)+): gpsA (AMF_753).
- 1-Acyl-sn-glycerol 3-phosphate => Phosphatidate. Phosphatidate + CoA <=> 1-Acyl-sn-glycerol 3-phosphate + Acyl-CoA (R02241, EC 2.3.1.51). Catalysed by 1-acyl-sn-glycerol-3-phosphate acyltransferase: plsC (AMF_932).
- Glycerone phosphate => sn-Glycerol 1-phosphate. sn-Glycerol 1-phosphate + NAD+ <=> Glycerone phosphate + NADH + H+ (R05679, EC 1.1.1.261). Catalysed by glycerol-1-phosphate dehydrogenase [NAD(P)+]: egsA (AMF_838).
- Glycerone phosphate => sn-Glycerol 1-phosphate. sn-Glycerol 1-phosphate + NADP+ <=> Glycerone phosphate + NADPH + H+ (R05680, EC 1.1.1.261). Catalysed by glycerol-1-phosphate dehydrogenase [NAD(P)+]: egsA.
- sn-Glycerol 3-phosphate <=> Glycerone phosphate. sn-Glycerol 3-phosphate + NADP+ <=> Glycerone phosphate + NADPH + H+ (R00844, EC 1.1.1.94). Catalysed by glycerol-3-phosphate dehydrogenase (NAD(P)+): gpsA.
- sn-Glycerol 3-phosphate => 1-Acyl-sn-glycerol 3-phosphate. Acyl phosphate + sn-Glycerol 3-phosphate <=> 1-Acyl-sn-glycerol 3-phosphate + Orthophosphate (R12241, EC 2.3.1.275). Catalysed by acyl phosphate:glycerol-3-phosphate acyltransferase: AMF_980.
- Phosphatidylglycerophosphate => Phosphatidylglycerol. Phosphatidylglycerophosphate + H2O <=> Phosphatidylglycerol + Orthophosphate (R02029, EC 3.1.3.27). Catalysed by phosphatidylglycerophosphatase A: pgpA (AMF_227).
- CDP-diacylglycerol + Phosphatidylglycerol => Cardiolipin. Phosphatidylglycerol + CDP-diacylglycerol <=> Cardiolipin + CMP (R02030, EC 2.7.8.41). Catalysed by cardiolipin synthase (CMP-forming): pgsA (AMF_832).

This pathway is Glycerophospholipid metabolism - Anaplasma marginale Florida.
KEGG pathway amf00564
Class: Metabolism > Lipid metabolism

[Modules complete in this genome]
- Phosphatidylethanolamine (PE) biosynthesis, PA => PS => PE (M00093)
